One subsystem of Gut microbiome atlas model msp_0914, a genome-scale metabolic model of unclassified Ruminococcaceae (metagenomic species pangenome msp_0914): 13 reactions.
The model file names no subsystems; reactions are grouped by the subsystem or pathway that their identifiers have in BiGG, VMH, KEGG or MetaCyc, so a group may be only a fragment of its pathway.

1. L-Arginine carboxy-lyase, EC 4.1.1.19
   L-Arginine + H+ => CO2 + Agmatine  (cytosol)

2. Agmatine amidinohydrolase, EC 3.5.3.11
   H2O + Agmatine => Urea + Putrescine  (cytosol)

3. Acetyl-CoA:alkane-alpha,omega-diamine N-acetyltransferase, EC 2.3.1.57
   Acetyl-CoA + Putrescine => CoA + H+ + N-Acetylputrescine  (cytosol)

4. putrescine:2-oxoglutarate aminotransferase, EC 2.6.1.29, 2.6.1.82
   2-Oxoglutarate + Putrescine <=> L-Glutamate + 4-Aminobutanal  (cytosol)

5. Acetyl-CoA:L-glutamate N-acetyltransferase, EC 2.3.1.1
   Acetyl-CoA + L-Glutamate => CoA + H+ + N-Acetyl-L-glutamate  (cytosol)

6. N2-Acetyl-L-ornithine:L-glutamate N-acetyltransferase, EC 2.3.1.35
   L-Glutamate + N-Acetylornithine <=> Ornithine + N-Acetyl-L-glutamate  (cytosol)

7. L-Ornithine carboxy-lyase, EC 4.1.1.17
   Ornithine + H+ => CO2 + Putrescine  (cytosol)

8. Carbamoyl-phosphate:L-ornithine carbamoyltransferase, EC 2.1.3.3
   Ornithine + Carbamoylphosphate => Phosphate + 2 H+ + Citrulline  (cytosol)

9. ATP:N-acetyl-L-glutamate 5-phosphotransferase, EC 2.7.2.8
   ATP + H+ + N-Acetyl-L-glutamate <=> ADP + n-acetylglutamyl-phosphate  (cytosol)

10. N-Acetyl-L-glutamate-5-semialdehyde:NADP+ 5-oxidoreductase, EC 1.2.1.38
   NADP + Phosphate + 2-Acetamido-5-oxopentanoate <=> NADPH + n-acetylglutamyl-phosphate  (cytosol)

11. N2-Acetyl-L-ornithine:2-oxoglutarate aminotransferase, EC 2.6.1.11
   2-Oxoglutarate + N-Acetylornithine <=> L-Glutamate + 2-Acetamido-5-oxopentanoate  (cytosol)

12. 4-aminobutanal:NAD+ 1-oxidoreductase, EC 1.2.1.19, 1.2.1.3
   H2O + NAD + 4-Aminobutanal => NADH + 2 H+ + GABA  (cytosol)

13. 4-Guanidinobutanamide amidohydrolase, EC 3.5.1.4
   H2O + 4-Guanidinobutanamide => NH3 + 4-Guanidinobutanoate  (cytosol)

Subsystem: Arginine and proline metabolism